Niallia taxi NBC_Nia
====================

Carbohydrate-active enzymes of this genome, by CAZy family (locus or protein name [GenBank protein]).
Taxonomy ID: 2499688
Lineage: cellular organisms; Bacteria; Bacillati; Bacillota; Bacilli; Caryophanales; Bacillaceae; Niallia
Glycoside Hydrolases (GH) in 100 proteins; GlycosylTransferases (GT) in 46 proteins; Polysaccharide Lyases (PL) in 3 proteins; Carbohydrate Esterases (CE) in 12 proteins; Carbohydrate-Binding Modules (CBM) in 23 proteins

GH1 (22): NQZ71_20590 [WOD65615.1]; NQZ71_05465 [WOD63801.1]; NQZ71_20545 (BglA) [WOD65607.1]; NQZ71_10240 [WOD61216.1]; NQZ71_14440 [WOD61990.1]; NQZ71_25870 [WOD65313.1]; NQZ71_19795 [WOD65470.1]; NQZ71_05525 [WOD63813.1]; NQZ71_20585 [WOD65614.1]; NQZ71_24210 [WOD65025.1]; NQZ71_24560 [WOD65086.1]; NQZ71_08355 [WOD64324.1]; NQZ71_24060 [WOD64996.1]; NQZ71_21090 [WOD65702.1]; NQZ71_19290 [WOD65377.1]; NQZ71_25425 [WOD65241.1]; NQZ71_02940 [WOD63333.1]; NQZ71_24860 [WOD65141.1]; NQZ71_16975 [WOD62466.1]; NQZ71_24720 [WOD65116.1]; NQZ71_23100 [WOD64818.1]; NQZ71_23560 (AscB) [WOD64902.1]
GH2 (4): NQZ71_11110 [WOD61374.1]; NQZ71_11115 [WOD61375.1]; NQZ71_25140 [WOD65195.1]; NQZ71_10365 [WOD61237.1]
GH3 (6): NQZ71_11570 (BglX) [WOD61464.1]; NQZ71_25500 [WOD65250.1]; NQZ71_24780 [WOD65127.1]; NQZ71_23090 [WOD64816.1]; NQZ71_25505 [WOD65251.1]; NQZ71_24880 [WOD65145.1]
GH4 (7): NQZ71_25735 [WOD65289.1]; NQZ71_03050 [WOD63353.1]; NQZ71_25120 [WOD65191.1]; NQZ71_03665 [WOD63470.1]; NQZ71_17065 [WOD62483.1]; NQZ71_11205 [WOD61393.1]; NQZ71_11860 [WOD61520.1]
GH13 (4): NQZ71_16770 (TreC) [WOD62427.1]; NQZ71_21255 [WOD65732.1]; NQZ71_12095 [WOD61562.1]; NQZ71_00055 [WOD62859.1]
GH18 (2): NQZ71_11605 [WOD61470.1]; NQZ71_26000 [WOD65323.1]
GH20 (1): NQZ71_24680 [WOD65108.1]
GH23 (2): NQZ71_10195 [WOD61207.1]; NQZ71_17295 [WOD62522.1]
GH25 (1): NQZ71_11630 [WOD61475.1]
GH27 (1): NQZ71_16875 [WOD62447.1]
GH28 (1): NQZ71_22395 [WOD65917.1]
GH30 (1): NQZ71_24875 [WOD65144.1]
GH32 (2): NQZ71_21340 [WOD65748.1]; NQZ71_05340 [WOD63776.1]
GH36 (3): NQZ71_25110 [WOD65189.1]; NQZ71_05485 [WOD63805.1]; NQZ71_20145 [WOD65536.1]
GH38 (4): NQZ71_24685 [WOD65109.1]; NQZ71_24775 [WOD66043.1]; NQZ71_24665 [WOD65105.1]; NQZ71_20875 (MngB) [WOD65666.1]
GH39 (2): NQZ71_25490 [WOD65249.1]; NQZ71_04205 [WOD63562.1]
GH42 (3): NQZ71_16670 [WOD64710.1]; NQZ71_25590 [WOD65265.1]; NQZ71_11865 [WOD61521.1]
GH43 (4): NQZ71_16555 [WOD62389.1]; NQZ71_01455 [WOD63088.1]; NQZ71_16545 [WOD62387.1]; NQZ71_13645 [WOD61854.1]
GH43+CBM91 (1): NQZ71_22375 [WOD65913.1]
GH51 (4): NQZ71_21440 [WOD65767.1]; NQZ71_16835 [WOD62440.1]; NQZ71_03980 [WOD63526.1]; NQZ71_16845 [WOD62442.1]
GH52 (1): NQZ71_16320 [WOD62344.1]
GH57+GT4 (1): NQZ71_08420 [WOD64336.1]
GH73 (2): NQZ71_04465 [WOD63612.1]; NQZ71_16065 [WOD62297.1]
GH85 (1): NQZ71_24770 [WOD65126.1]
GH88 (1): NQZ71_22840 [WOD64772.1]
GH105 (4): NQZ71_10480 [WOD61260.1]; NQZ71_22400 [WOD65918.1]; NQZ71_11855 [WOD61519.1]; NQZ71_11875 [WOD61523.1]
GH125 (1): NQZ71_24670 [WOD65106.1]
GH130 (1): NQZ71_20305 [WOD65563.1]
GH140 (1): NQZ71_05295 [WOD63769.1]
GH146 (1): NQZ71_16865 [WOD62446.1]
GH154 (1): NQZ71_22845 (fragment) [WOD66018.1]
GH170 (2): NQZ71_16425 [WOD62363.1]; NQZ71_21320 [WOD65745.1]
GHnc+CBM50 (1): NQZ71_04000 [WOD63530.1]
GT2 (16): NQZ71_04330 [WOD63585.1]; NQZ71_17060 [WOD62482.1]; NQZ71_04680 [WOD63652.1]; NQZ71_11745 [WOD61498.1]; NQZ71_04815 [WOD63678.1]; NQZ71_12325 [WOD61607.1]; NQZ71_04825 [WOD63680.1]; NQZ71_04315 [WOD63582.1]; NQZ71_04875 [WOD63690.1]; NQZ71_10185 [WOD61205.1]; NQZ71_21530 [WOD65781.1]; NQZ71_19175 [WOD65355.1]; NQZ71_06235 [WOD63951.1]; NQZ71_01050 (fragment) [WOD64546.1]; NQZ71_04540 [WOD63627.1]; NQZ71_18150 [WOD64731.1]
GT4 (11): NQZ71_02395 [WOD63240.1]; NQZ71_04165 [WOD63556.1]; NQZ71_12320 [WOD61606.1]; NQZ71_04200 [WOD63561.1]; NQZ71_12285 [WOD61599.1]; NQZ71_04190 [WOD63559.1]; NQZ71_09360 (BshA) [WOD64506.1]; NQZ71_12280 [WOD61598.1]; NQZ71_01070 [WOD63028.1]; NQZ71_01045 [WOD63024.1]; NQZ71_04820 [WOD63679.1]
GT5 (1): NQZ71_06465 (GlgA) [WOD63971.1]
GT8 (1): NQZ71_00955 [WOD63008.1]
GT26 (1): NQZ71_04635 [WOD63645.1]
GT28 (2): NQZ71_12230 [WOD61589.1]; NQZ71_15355 (MurG) [WOD62161.1]
GT35 (1): NQZ71_06470 [WOD63972.1]
GT51 (5): NQZ71_06080 [WOD63921.1]; NQZ71_00945 [WOD64543.1]; NQZ71_09425 [WOD64518.1]; NQZ71_03285 [WOD63399.1]; NQZ71_06800 [WOD64033.1]
GT108 (1): NQZ71_20300 [WOD65562.1]
GT116 (1): NQZ71_16440 (fragment) [WOD62366.1]
GT119 (5): NQZ71_25395 [WOD65235.1]; NQZ71_25280 [WOD65217.1]; NQZ71_15360 (SpovE) [WOD62162.1]; NQZ71_05750 (RodA) [WOD63856.1]; NQZ71_00800 [WOD62983.1]
PL9 (1): NQZ71_23805 [WOD64949.1]
PL11 (2): NQZ71_11850 [WOD61518.1]; NQZ71_25205 [WOD65204.1]
CE4 (6): NQZ71_18795 (PdaA) [WOD64741.1]; NQZ71_22910 [WOD64784.1]; NQZ71_21535 (fragment) [WOD65782.1]; NQZ71_14645 [WOD62030.1]; NQZ71_10610 [WOD61281.1]; NQZ71_01410 (PdaB) [WOD63080.1]
CE7 (1): NQZ71_05470 [WOD63802.1]
CE8 (1): NQZ71_22385 [WOD65915.1]
CE9 (1): NQZ71_17055 (NagA) [WOD62481.1]
CE12 (2): NQZ71_22430 [WOD65923.1]; NQZ71_11870 (fragment) [WOD61522.1]
CE14 (1): NQZ71_09355 (Bshb1) [WOD64505.1]
CBM34+GH13 (1): NQZ71_17575 [WOD62573.1]
CBM48+GH13 (1): NQZ71_06450 (GlgB) [WOD63968.1]
CBM50 (8): NQZ71_08630 [WOD64626.1]; NQZ71_11940 [WOD61533.1]; NQZ71_11805 [WOD61510.1]; NQZ71_16720 (SafA) [WOD62419.1]; NQZ71_11755 [WOD61500.1]; NQZ71_07675 (SafA) [WOD64198.1]; NQZ71_09120 [WOD64460.1]; NQZ71_07460 [WOD64156.1]
CBM50+CBM50 (3): NQZ71_08465 [WOD64345.1]; NQZ71_12505 [WOD61641.1]; NQZ71_11335 [WOD61417.1]
CBM50+CBM50+CBM50 (2): NQZ71_03605 [WOD63458.1]; NQZ71_12965 [WOD61727.1]
CBM50+CBM50+GH18 (2): NQZ71_02220 [WOD63213.1]; NQZ71_20530 [WOD65604.1]
CBM61+GH53+CBM61 (1): NQZ71_16665 [WOD64709.1]
CBM67+GH78 (1): NQZ71_10275 [WOD61223.1]
CBM68+CBM48+GH13 (1): NQZ71_06700 (PulA) [WOD64015.1]